Organism: Sporolactobacillus shoreae. Proteins placed by automatic annotation (unreviewed entries).

Sub-pathway: IMP from 5-formamido-1-(5-phospho-D-ribosyl)imidazole-4-carboxamide
Step 1 of 1: IMP cyclohydrolase (EC 3.5.4.10); phosphoribosylaminoimidazolecarboxamide formyltransferase (EC 2.1.2.3). Genes: purH (E4665_14590, A0A4Z0GIQ5)
  IMP + H2O = 5-formamido-1-(5-phospho-D-ribosyl)imidazole-4-carboxamide [RHEA:18445]
  (6R)-10-formyltetrahydrofolate + 5-amino-1-(5-phospho-beta-D-ribosyl)imidazole-4-carboxamide = 5-formamido-1-(5-phospho-D-ribosyl)imidazole-4-carboxamide + (6S)-5,6,7,8-tetrahydrofolate [RHEA:22192]

Sub-pathway: N(1)-(5-phospho-D-ribosyl)glycinamide from 5-phospho-alpha-D-ribose 1-diphosphate
Step 1 of 2: amidophosphoribosyltransferase (EC 2.4.2.14). Genes: purF (E4665_14605, A0A4Z0GIK8)
  5-phospho-beta-D-ribosylamine + L-glutamate + diphosphate = 5-phospho-alpha-D-ribose 1-diphosphate + L-glutamine + H2O [RHEA:14905]
Step 2 of 2: phosphoribosylamine--glycine ligase (EC 6.3.4.13). Genes: purD (E4665_14585, A0A4Z0GJX8)
  5-phospho-beta-D-ribosylamine + glycine + ATP = N(1)-(5-phospho-beta-D-ribosyl)glycinamide + ADP + phosphate + H(+) [RHEA:17453]

Sub-pathway: N(2)-formyl-N(1)-(5-phospho-D-ribosyl)glycinamide from N(1)-(5-phospho-D-ribosyl)glycinamide (10-formyl THF route)
Step 1 of 1: phosphoribosylglycinamide formyltransferase 1 (EC 2.1.2.2). Genes: purN (E4665_14595, A0A4Z0GLQ1)
  N(1)-(5-phospho-beta-D-ribosyl)glycinamide + (6R)-10-formyltetrahydrofolate = N(2)-formyl-N(1)-(5-phospho-beta-D-ribosyl)glycinamide + (6S)-5,6,7,8-tetrahydrofolate + H(+) [RHEA:15053]

Sub-pathway: 5-amino-1-(5-phospho-D-ribosyl)imidazole from N(2)-formyl-N(1)-(5-phospho-D-ribosyl)glycinamide
Step 1 of 2: phosphoribosylformylglycinamidine synthase (EC 6.3.5.3). Genes: purL (E4665_14610, A0A4Z0GKL3), purS (E4665_14620, A0A4Z0GKX5)
  N(2)-formyl-N(1)-(5-phospho-beta-D-ribosyl)glycinamide + L-glutamine + ATP + H2O = 2-formamido-N(1)-(5-O-phospho-beta-D-ribosyl)acetamidine + L-glutamate + ADP + phosphate + H(+) [RHEA:17129]
Step 1 of 2: phosphoribosylformylglycinamidine synthase (EC 6.3.5.3); glutaminase (EC 3.5.1.2). Genes: purQ (E4665_14615, A0A4Z0GLG6)
  N(2)-formyl-N(1)-(5-phospho-beta-D-ribosyl)glycinamide + L-glutamine + ATP + H2O = 2-formamido-N(1)-(5-O-phospho-beta-D-ribosyl)acetamidine + L-glutamate + ADP + phosphate + H(+) [RHEA:17129]
  L-glutamine + H2O = L-glutamate + NH4(+) [RHEA:15889]
Step 2 of 2: phosphoribosylformylglycinamidine cyclo-ligase (EC 6.3.3.1). Genes: purM (E4665_14600, A0A4Z0GIQ0)
  2-formamido-N(1)-(5-O-phospho-beta-D-ribosyl)acetamidine + ATP = 5-amino-1-(5-phospho-beta-D-ribosyl)imidazole + ADP + phosphate + H(+) [RHEA:23032]

Sub-pathway: 5-amino-1-(5-phospho-D-ribosyl)imidazole-4-carboxylate from 5-amino-1-(5-phospho-D-ribosyl)imidazole (N5-CAIR route)
Step 1 of 2: 5-(carboxyamino)imidazole ribonucleotide synthase (EC 6.3.4.18). Genes: purK (E4665_14635, A0A4Z0GJY7)
  5-amino-1-(5-phospho-beta-D-ribosyl)imidazole + hydrogencarbonate + ATP = 5-carboxyamino-1-(5-phospho-D-ribosyl)imidazole + ADP + phosphate + 2 H(+) [RHEA:19317]
Step 2 of 2: 5-(carboxyamino)imidazole ribonucleotide mutase (EC 5.4.99.18). Genes: purE (E4665_14640, A0A4Z0GIR8)
  5-carboxyamino-1-(5-phospho-D-ribosyl)imidazole + H(+) = 5-amino-1-(5-phospho-D-ribosyl)imidazole-4-carboxylate [RHEA:13193]

Sub-pathway: 5-amino-1-(5-phospho-D-ribosyl)imidazole-4-carboxamide from 5-amino-1-(5-phospho-D-ribosyl)imidazole-4-carboxylate
Step 1 of 2: phosphoribosylaminoimidazolesuccinocarboxamide synthase (EC 6.3.2.6). Genes: purC (E4665_14625, A0A4Z0GKT4)
  5-amino-1-(5-phospho-D-ribosyl)imidazole-4-carboxylate + L-aspartate + ATP = (2S)-2-[5-amino-1-(5-phospho-beta-D-ribosyl)imidazole-4-carboxamido]succinate + ADP + phosphate + 2 H(+) [RHEA:22628]
Step 2 of 2: adenylosuccinate lyase (EC 4.3.2.2). Genes: purB (E4665_14630, A0A4Z0GJ63)
  (2S)-2-[5-amino-1-(5-phospho-beta-D-ribosyl)imidazole-4-carboxamido]succinate = 5-amino-1-(5-phospho-beta-D-ribosyl)imidazole-4-carboxamide + fumarate [RHEA:23920]
  N(6)-(1,2-dicarboxyethyl)-AMP = fumarate + AMP [RHEA:16853]

Pathway: IMP biosynthesis via de novo pathway (purine metabolism) in Sporolactobacillus shoreae.
